Pathway: Glyoxylate and dicarboxylate metabolism - Enterococcus montenegrensis
KEGG pathway ems00630
Organism: Enterococcus montenegrensis (Prokaryotes > Bacteria > Bacilli > Enterococcus)
Derived from the reference map by orthology, which does not show that the pathway is active here.
Only part of this genome's gene assignments is listed here.
Class: Metabolism > Carbohydrate metabolism

Reactions
- (R)-3-Hydroxybutanoyl-CoA => Crotonoyl-CoA. (R)-3-Hydroxybutanoyl-CoA <=> Crotonoyl-CoA + H2O (R03027, EC 4.2.1.55). Catalysed by 3-hydroxybutyryl-CoA dehydratase: P3T75_05935.
- 2-Phosphoglycolate => Glycolate. 2-Phosphoglycolate + H2O <=> Glycolate + Orthophosphate (R01334, EC 3.1.3.18). Catalysed by phosphoglycolate phosphatase: P3T75_02610.
- Glycine => L-Serine. 5,10-Methylenetetrahydrofolate + Glycine + H2O <=> Tetrahydrofolate + L-Serine (R00945, EC 2.1.2.1). Catalysed by glycine hydroxymethyltransferase: P3T75_11080.
- Glycine => Ammonia. Glycine + Tetrahydrofolate + NAD+ <=> 5,10-Methylenetetrahydrofolate + Ammonia + CO2 + NADH + H+ (R01221, EC 1.4.1.27). Catalysed by dihydrolipoyl dehydrogenase: lpdA (P3T75_05825); glycine cleavage system H protein: P3T75_10830.
- Acetyl-CoA + Oxaloacetate <=> Citrate. Citrate + CoA <=> Acetyl-CoA + H2O + Oxaloacetate (R00351, EC 2.3.3.1). Catalysed by citrate synthase: P3T75_08810.
- Citrate <=> cis-Aconitate. Citrate <=> cis-Aconitate + H2O (R01325, EC 4.2.1.3). Catalysed by aconitate hydratase: acnA (P3T75_08815).
- cis-Aconitate <=> Isocitrate. Isocitrate <=> cis-Aconitate + H2O (R01900, EC 4.2.1.3). Catalysed by aconitate hydratase: acnA.
- L-Glutamate => L-Glutamine. ATP + L-Glutamate + Ammonia <=> ADP + Orthophosphate + L-Glutamine (R00253, EC 6.3.1.2). Catalysed by glutamine synthetase: glnA (P3T75_09820).
- D-Glycerate => 2-Phospho-D-glycerate. D-Glycerate + ATP <=> 2-Phospho-D-glycerate + ADP (R08572, EC 2.7.1.165). Catalysed by glycerate 2-kinase: P3T75_03370.
- 4-Hydroxy-2-oxoglutarate <=> Pyruvate + Glyoxylate (R00470, EC 4.1.3.42). Catalysed by 2-dehydro-3-deoxyphosphogluconate aldolase / (4S)-4-hydroxy-2-oxoglutarate aldolase: P3T75_09570, P3T75_12630.
